DTTP biosynthesis in Kribbella sindirgiensis

Class: Pyrimidine metabolism. Proteins placed by automatic annotation (unreviewed entries).

Member: thymidylate synthase (EC 2.1.1.45). Genes: thyA (E0H50_09185, A0A4R0IYN2)
  dUMP + (6R)-5,10-methylene-5,6,7,8-tetrahydrofolate = 7,8-dihydrofolate + dTMP [RHEA:12104]
